Pathway: Carbon fixation in photosynthetic organisms - Selenomonas timonae
KEGG pathway stim00710
Organism: Selenomonas timonae (Prokaryotes > Bacteria > other Bacillota > Selenomonas)
Derived from the reference map by orthology, which does not show that the pathway is active here.
Only part of this genome's gene assignments is listed here.
Class: Metabolism > Energy metabolism

[Reactions]
- 3-Phospho-D-glyceroyl phosphate => D-Glyceraldehyde 3-phosphate. D-Glyceraldehyde 3-phosphate + Orthophosphate + NAD+ <=> 3-Phospho-D-glyceroyl phosphate + NADH + H+ (R01061, EC 1.2.1.12). Catalysed by glyceraldehyde 3-phosphate dehydrogenase (phosphorylating): gap (H1B31_00535).
- D-Glyceraldehyde 3-phosphate <=> Glycerone phosphate (R01015, EC 5.3.1.1). Catalysed by triosephosphate isomerase (TIM): H1B31_00525, H1B31_05775.
- D-Glyceraldehyde 3-phosphate + Glycerone phosphate => D-Fructose 1,6-bisphosphate. D-Fructose 1,6-bisphosphate <=> Glycerone phosphate + D-Glyceraldehyde 3-phosphate (R01068, EC 4.1.2.13). Catalysed by fructose-bisphosphate aldolase, class II: fba (H1B31_09380).
- D-Fructose 1,6-bisphosphate => D-Fructose 6-phosphate. D-Fructose 1,6-bisphosphate + H2O <=> D-Fructose 6-phosphate + Orthophosphate (R00762, EC 3.1.3.11). Catalysed by fructose-1,6-bisphosphatase III: H1B31_10975.
- D-Erythrose 4-phosphate + Glycerone phosphate => Sedoheptulose 1,7-bisphosphate. Sedoheptulose 1,7-bisphosphate <=> Glycerone phosphate + D-Erythrose 4-phosphate (R01829, EC 4.1.2.13). Catalysed by fructose-bisphosphate aldolase, class II: fba.
- D-Ribose 5-phosphate <=> D-Ribulose 5-phosphate (R01056, EC 5.3.1.6). Catalysed by ribose 5-phosphate isomerase B: rpiB (H1B31_00095), rpiB (H1B31_10835).
- Oxaloacetate => (S)-Malate. (S)-Malate + NAD+ <=> Oxaloacetate + NADH + H+ (R00342, EC 1.1.1.37). Catalysed by malate dehydrogenase: mdh (H1B31_08765).
- Oxaloacetate => Phosphoenolpyruvate. ATP + Oxaloacetate <=> ADP + Phosphoenolpyruvate + CO2 (R00341, EC 4.1.1.49). Catalysed by phosphoenolpyruvate carboxykinase (ATP): pckA (H1B31_00180).
